Protoporphyrin-IX biosynthesis in Caballeronia novacaledonica

Class: Porphyrin-containing compound metabolism. Proteins placed by automatic annotation (unreviewed entries).

Sub-pathway: 5-aminolevulinate from L-glutamyl-tRNA(Glu)
Step 1 of 2: glutamyl-tRNA reductase (EC 1.2.1.70). Genes: hemA (NOV72_05877, A0A2U3IEY1)
  (S)-4-amino-5-oxopentanoate + tRNA(Glu) + NADP(+) = L-glutamyl-tRNA(Glu) + NADPH + H(+) [RHEA:12344]
Step 2 of 2: glutamate-1-semialdehyde 2,1-aminomutase (EC 5.4.3.8). Genes: hemL (NOV72_03238, A0A2U3I782)
  (S)-4-amino-5-oxopentanoate = 5-aminolevulinate [RHEA:14265]

Sub-pathway: coproporphyrinogen-III from 5-aminolevulinate
Step 1 of 4: porphobilinogen synthase (EC 4.2.1.24). Genes: NOV72_05146 (A0A2U3ICM1)
  2 5-aminolevulinate = porphobilinogen + 2 H2O + H(+) [RHEA:24064]
Step 2 of 4: hydroxymethylbilane synthase (EC 2.5.1.61). Genes: hemC (NOV72_03348, A0A2U3I7H6)
  4 porphobilinogen + H2O = hydroxymethylbilane + 4 NH4(+) [RHEA:13185]
Step 4 of 4: uroporphyrinogen decarboxylase (EC 4.1.1.37). Genes: hemE (NOV72_01443, A0A2U3I246)
  uroporphyrinogen III + 4 H(+) = coproporphyrinogen III + 4 CO2 [RHEA:19865]

Sub-pathway: protoporphyrinogen-IX from coproporphyrinogen-III (AdoMet route)
Step 1 of 1: coproporphyrinogen dehydrogenase (EC 1.3.98.3). Genes: NOV72_03258 (A0A2U3I7F8)
  coproporphyrinogen III + 2 S-adenosyl-L-methionine = protoporphyrinogen IX + 2 5'-deoxyadenosine + 2 L-methionine + 2 CO2 [RHEA:15425]

Sub-pathway: protoporphyrinogen-IX from coproporphyrinogen-III (O2 route)
Step 1 of 1: coproporphyrinogen oxidase (EC 1.3.3.3). Genes: hemF (NOV72_04820, A0A2U3IBM8)
  coproporphyrinogen III + O2 + 2 H(+) = protoporphyrinogen IX + 2 CO2 + 2 H2O [RHEA:18257]

Sub-pathway: protoporphyrin-IX from protoporphyrinogen-IX
Step 1 of 1. Genes: NOV72_04538 (A0A2U3IAV7)
  protoporphyrinogen IX + 3 A = protoporphyrin IX + 3 AH2 [RHEA:62000]
